Organism: Trinickia violacea. Proteins placed by automatic annotation (unreviewed entries).

Sub-pathway: glycolate from 2-phosphoglycolate
Step 1 of 1: phosphoglycolate phosphatase (EC 3.1.3.18). Genes: FAZ95_19445 (A0A4P8IYY3)
  2-phosphoglycolate + H2O = glycolate + phosphate [RHEA:14369]

Pathway: glycolate biosynthesis (organic acid metabolism) in Trinickia violacea.
